UDP-alpha-D-glucuronate biosynthesis in Atribacter laminatus

Class: Nucleotide-sugar biosynthesis. Proteins placed by automatic annotation (unreviewed entries).

Sub-pathway: UDP-alpha-D-glucuronate from UDP-alpha-D-glucose
Step 1 of 1: UDP-glucose 6-dehydrogenase (EC 1.1.1.22). Genes: rkpK (RT761_00520, A0A7T1AK10)
  UDP-alpha-D-glucose + 2 NAD(+) + H2O = UDP-alpha-D-glucuronate + 2 NADH + 3 H(+) [RHEA:23596]
